Chorismate biosynthesis in Arboricoccus pini

Class: Metabolic intermediate biosynthesis. Proteins placed by automatic annotation (unreviewed entries).

Sub-pathway: chorismate from D-erythrose 4-phosphate and phosphoenolpyruvate
Step 2 of 7: 3-dehydroquinate synthase (EC 4.2.3.4). Genes: aroB (SAMN07250955_12023, A0A212S1U4)
  7-phospho-2-dehydro-3-deoxy-D-arabino-heptonate = 3-dehydroquinate + phosphate [RHEA:21968]
Step 3 of 7: 3-dehydroquinate dehydratase (EC 4.2.1.10). Genes: aroQ (SAMN07250955_11196, A0A212RP08)
  3-dehydroquinate = 3-dehydroshikimate + H2O [RHEA:21096]
Step 4 of 7: shikimate dehydrogenase (NADP(+)) (EC 1.1.1.25). Genes: aroE (SAMN07250955_105126, A0A212R3B0)
  shikimate + NADP(+) = 3-dehydroshikimate + NADPH + H(+) [RHEA:17737]
Step 5 of 7: shikimate kinase (EC 2.7.1.71). Genes: aroK (SAMN07250955_12024, A0A212S2D2)
  shikimate + ATP = 3-phosphoshikimate + ADP + H(+) [RHEA:13121]
Step 6 of 7: 3-phosphoshikimate 1-carboxyvinyltransferase (EC 2.5.1.19). Genes: aroA (SAMN07250955_1067, A0A212R688)
  3-phosphoshikimate + phosphoenolpyruvate = 5-O-(1-carboxyvinyl)-3-phosphoshikimate + phosphate [RHEA:21256]
Step 7 of 7: chorismate synthase (EC 4.2.3.5). Genes: aroC (SAMN07250955_101507, A0A212Q9G8)
  5-O-(1-carboxyvinyl)-3-phosphoshikimate = chorismate + phosphate [RHEA:21020]
